627089.4 (emmamglass/ProbioticsAndWomensHealth): Methane metabolism
Organism: Mycobacterium simulans
14 reactions and 36 genes.
The model file names no subsystems; reactions are grouped by the subsystem or pathway that their identifiers have in BiGG, VMH, KEGG or MetaCyc, so a group may be only a fragment of its pathway.
Identifiers like mfj:MFLOJ_47340 are KEGG genes, often of other species, which seem to stand in for this genome's matching genes.

1. 5,10-methylenetetrahydromethanopterin:glycine hydroxymethyltransferase, EC 2.1.2.-, 2.1.2.1
   H4MPT + L-Serine <=> 5,10-Methylenetetrahydromethanopterin + H2O + Glycine  (cytosol)
   Genes: mfj:MFLOJ_47340 or mnv:MNVI_06260

2. 5,10-Methylenetetrahydromethanopterin:coenzyme-F420 oxidoreductase, EC 1.5.98.2, 1.5.99.11
   Reduced coenzyme F420 + 5,10-Methylenetetrahydromethanopterin <=> Coenzyme F420 + 5-Methyl-H4MPT + H+  (cytosol)
   Genes: haq:DU484_03660 or mit:OCO_13230 or gah:GAH_01105 or bic:LMTR13_24680 or myn:MyAD_02965 or fal:FRAAL3106 or mtp:Mthe_0205 or fal:FRAAL4875 or msa:Mycsm_06803 or scw:TU94_29965 or ast:Asulf_02156 or mig:Metig_1293 or barc:AOA65_0782 or mchi:AN480_04710 or naj:B1756_04330 or csu:CSUB_C0386 or micb:MicB006_4996

3. Coenzyme B:coenzyme M:methanophenazine oxidoreductase, EC 1.8.98.1
   CoM-S-S-CoB + Dihydromethanophenazine <=> HTP + Methanophenazine + CoM  (cytosol)
   Genes: agd:FRZ59_17375

4. GTP:2-phospho-L-lactate guanylyltransferase, EC 2.7.7.68
   (2S)-2-(phosphonatooxy)propanoate + GTP <=> lactyl-(2)-diphospho-(5')-guanosine + PPi  (cytosol)
   Genes: mcx:BN42_40987

5. (2S)-Lactyl-2-Diphospho-5'-Guanosine:7,8-Didemethyl-8-Hydroxy-5-Deazariboflavin Lactylphosphotransferase, EC 2.7.8.28
   7,8-didemethyl-8-hydroxy-5-deazariboflavin + lactyl-(2)-diphospho-(5')-guanosine => 10-[(2S,3S,4R)-5-{[(1S)-1-carboxylatoethyl phosphonato]oxy}-2,3,4-trihydroxypentyl]-8-hydroxy- 2,4-dioxo-2H,3H,4H,10H-pyrimido[4,5-b]quinolin-3-ide + H+ + GMP  (cytosol)
   Genes: mhad:B586_17490 or xyl:ET495_10985

6. L-glutamate:coenzyme F420-0 ligase (GDP-forming), EC 6.3.2.31
   L-Glutamate + GTP + 10-[(2S,3S,4R)-5-{[(1S)-1-carboxylatoethyl phosphonato]oxy}-2,3,4-trihydroxypentyl]-8-hydroxy- 2,4-dioxo-2H,3H,4H,10H-pyrimido[4,5-b]quinolin-3-ide => Coenzyme F420-1 + Phosphate + GDP + H+  (cytosol)
   Genes: rrd:RradSPS_0882 or mcz:BN45_60292

7. L-glutamate:coenzyme F420-1 ligase (GDP-forming), EC 6.3.2.34
   Coenzyme F420-1 + L-Glutamate + GTP => Phosphate + GDP + H+ + Coenzyme F420  (cytosol)
   Genes: rrd:RradSPS_0882 or mcz:BN45_60292

8. Fructose-Bisphosphate Aldolase, Putative, EC 4.1.2.13
   Glycerone-phosphate + Glyceraldehyde3-phosphate <=> D-fructose-1,6-bisphosphate  (cytosol)
   Genes: mkn:MKAN_17620 or mmm:W7S_25620

9. Phosphofructokinase, EC 2.7.1.11
   ATP + D-fructose-6-phosphate <=> ADP + H+ + D-fructose-1,6-bisphosphate  (cytosol)
   Genes: mhad:B586_15730

10. Fructose-1,6-Bisphosphatase, Putative / D-Fructose-1,6-Bisphosphate 1-Phosphohydrolase, Putative / Fbpase, Putative, EC 3.1.3.11
   H2O + D-fructose-1,6-bisphosphate <=> Phosphate + D-fructose-6-phosphate  (cytosol)
   Genes: mmi:MMAR_4367

11. 4-hydroxyphenylpyruvate:5-amino-6-(D-ribitylamino)uracil 4-hydroxybenzyltransferase, EC 2.5.1.77
   H2O + 2 S-Adenosyl-L-methionine + p-hydroxyphenylpyruvate + 4--1-D-Ribitylamino-5-aminouracil => NH3 + 2 L-Methionine + 3 H+ + Oxalate + 2 5'-Deoxyadenosine + 7,8-didemethyl-8-hydroxy-5-deazariboflavin  (cytosol)
   Genes: mcx:BN42_21039

12. RXN-2962, EC 1.-.-.-, 1.1.1.284
   S-(Hydroxymethyl)glutathione + NAD <=> S-Formylglutathione + NADH + H+  (cytosol)
   Genes: nad:NCTC11293_04167 or bts:Btus_1061 or mhad:B586_05040 or mnv:MNVI_44860

13. S-FORMYLGLUTATHIONE-HYDROLASE-RXN, EC 3.1.2.12
   H2O + S-Formylglutathione <=> GSH + Formate + H+  (cytosol)
   Genes: pfla:Pflav_041050

14. S-(Hydroxymethyl)Glutathione Synthase, EC 4.4.1.22
   GSH + Formaldehyde <=> S-(Hydroxymethyl)glutathione  (cytosol)
   Genes: mamo:A6B35_25035

Genes: mfj:MFLOJ_47340, mnv:MNVI_06260, haq:DU484_03660, mit:OCO_13230, gah:GAH_01105, bic:LMTR13_24680, myn:MyAD_02965, fal:FRAAL3106, mtp:Mthe_0205, fal:FRAAL4875, msa:Mycsm_06803, scw:TU94_29965, ast:Asulf_02156, mig:Metig_1293, barc:AOA65_0782, mchi:AN480_04710, naj:B1756_04330, csu:CSUB_C0386, micb:MicB006_4996, agd:FRZ59_17375, mcx:BN42_40987, nad:NCTC11293_04167, bts:Btus_1061, mhad:B586_05040, mnv:MNVI_44860, mhad:B586_17490, xyl:ET495_10985, mkn:MKAN_17620, mmm:W7S_25620, mhad:B586_15730, mamo:A6B35_25035, mcx:BN42_21039, mmi:MMAR_4367, rrd:RradSPS_0882, mcz:BN45_60292, pfla:Pflav_041050